A KEGG organism pathway
Organism: Pectobacterium colocasium (Prokaryotes > Bacteria > Enterobacteria > Pectobacterium)
The steps and any description are KEGG's general ones. This genome's genes are matched to them by orthology.
Only part of this genome's gene assignments is listed here.

## Reactions
- D-Glucose 1-phosphate => dTDP-glucose. dTTP + D-Glucose 1-phosphate <=> Diphosphate + dTDP-glucose (R02328, EC 2.7.7.24). Catalysed by glucose-1-phosphate thymidylyltransferase: rfbA (PJ912_21410).
- dTDP-4-dehydro-beta-L-rhamnose => dTDP-L-rhamnose. dTDP-L-rhamnose + NADP+ <=> dTDP-4-dehydro-beta-L-rhamnose + NADPH + H+ (R02777, EC 1.1.1.133). Catalysed by dTDP-4-dehydrorhamnose reductase: rfbD (PJ912_21400).
- D-Glucose 1-phosphate <=> D-Glucose 6-phosphate (R08639, EC 5.4.2.2). Catalysed by phosphoglucomutase: pgm (PJ912_20855).
- myo-Inositol => 2,4,6/3,5-Pentahydroxycyclohexanone. myo-Inositol + NAD+ <=> 2,4,6/3,5-Pentahydroxycyclohexanone + NADH + H+ (R01183, EC 1.1.1.18). Catalysed by myo-inositol 2-dehydrogenase / D-chiro-inositol 1-dehydrogenase: iolG (PJ912_21600).

The pathway described above: Streptomycin biosynthesis - Pectobacterium colocasium
KEGG pathway pcoa00521
Class: Metabolism > Biosynthesis of other secondary metabolites
